# Protein homeostasis > ubiquitin-proteasome system > 26S proteasome > 20S core particle > beta-type components

Organism: Sorghum bicolor
Source: MapMan bin assignment (PLAZA 5.0)

Protein homeostasis > ubiquitin-proteasome system > 26S proteasome > 20S core particle > beta-type components > component beta type-1 (2):
LOC8057854, LOC8070706

Protein homeostasis > ubiquitin-proteasome system > 26S proteasome > 20S core particle > beta-type components > component beta type-2 (2):
- LOC8069144 (proteasome subunit beta type-7-A)
- LOC8066887 (proteasome subunit beta type-7-A)

Protein homeostasis > ubiquitin-proteasome system > 26S proteasome > 20S core particle > beta-type components > component beta type-3 (2):
- LOC8067705 (proteasome subunit beta type-3)
- LOC8079409 (proteasome subunit beta type-3)

Protein homeostasis > ubiquitin-proteasome system > 26S proteasome > 20S core particle > beta-type components > component beta type-4 (1):
LOC8062956

Protein homeostasis > ubiquitin-proteasome system > 26S proteasome > 20S core particle > beta-type components > component beta type-5 (1):
- LOC8069165 (proteasome subunit beta type-5-A)

Protein homeostasis > ubiquitin-proteasome system > 26S proteasome > 20S core particle > beta-type components > component beta type-6 (2):
LOC8054784 LOC8060957

Protein homeostasis > ubiquitin-proteasome system > 26S proteasome > 20S core particle > beta-type components > component beta type-7 (1):
- LOC8059004 (proteasome subunit beta type-4)

Identifier: 19.2.5.1.2
Parent bin: Protein homeostasis > ubiquitin-proteasome system > 26S proteasome > 20S core particle
Child terms with annotated genes: Protein homeostasis > ubiquitin-proteasome system > 26S proteasome > 20S core particle > beta-type components > component beta type-1 (2); Protein homeostasis > ubiquitin-proteasome system > 26S proteasome > 20S core particle > beta-type components > component beta type-2 (2); Protein homeostasis > ubiquitin-proteasome system > 26S proteasome > 20S core particle > beta-type components > component beta type-3 (2); Protein homeostasis > ubiquitin-proteasome system > 26S proteasome > 20S core particle > beta-type components > component beta type-4 (1); Protein homeostasis > ubiquitin-proteasome system > 26S proteasome > 20S core particle > beta-type components > component beta type-5 (1); Protein homeostasis > ubiquitin-proteasome system > 26S proteasome > 20S core particle > beta-type components > component beta type-6 (2); Protein homeostasis > ubiquitin-proteasome system > 26S proteasome > 20S core particle > beta-type components > component beta type-7 (1)
